A KEGG organism pathway
Organism: Halobacterium salinarum NRC-1 (Prokaryotes > Archaea > Methanobacteriota > Halobacterium)
Derived from the reference map by orthology, which does not show that the pathway is active here.

## Reaction sequence 1
Step 1: 5-Amino-6-(1-D-ribitylamino)uracil => 5-Amino-5-(4-hydroxybenzyl)-6-(D-ribitylimino)-5,6-dihydrouracil. 5-Amino-6-(1-D-ribitylamino)uracil + L-Tyrosine + S-Adenosyl-L-methionine <=> 5-Amino-5-(4-hydroxybenzyl)-6-(D-ribitylimino)-5,6-dihydrouracil + Iminoglycine + L-Methionine + 5'-Deoxyadenosine (R12161, EC 2.5.1.147). Catalysed by 5-amino-6-(D-ribitylamino)uracil---L-tyrosine 4-hydroxyphenyl transferase: VNG_1938C.
Step 2: 5-Amino-5-(4-hydroxybenzyl)-6-(D-ribitylimino)-5,6-dihydrouracil => 7,8-Didemethyl-8-hydroxy-5-deazariboflavin. 5-Amino-5-(4-hydroxybenzyl)-6-(D-ribitylimino)-5,6-dihydrouracil + S-Adenosyl-L-methionine <=> 7,8-Didemethyl-8-hydroxy-5-deazariboflavin + Ammonia + L-Methionine + 5'-Deoxyadenosine (R12162, EC 4.3.1.32). Catalysed by 7,8-didemethyl-8-hydroxy-5-deazariboflavin synthase: VNG_1937C.
Step 3: New starting compound: (2S)-2-Phospholactate => (2S)-Lactyl-2-diphospho-5'-guanosine. (2S)-2-Phospholactate + GTP <=> (2S)-Lactyl-2-diphospho-5'-guanosine + Diphosphate (R09397, EC 2.7.7.68). Catalysed by 2-phospho-L-lactate/phosphoenolpyruvate guanylyltransferase: VNG_1935C.
Step 4: (2S)-Lactyl-2-diphospho-5'-guanosine + 7,8-Didemethyl-8-hydroxy-5-deazariboflavin => Coenzyme F420-0. 7,8-Didemethyl-8-hydroxy-5-deazariboflavin + (2S)-Lactyl-2-diphospho-5'-guanosine <=> Coenzyme F420-0 + GMP (R09398, EC 2.7.8.28). Catalysed by LPPG:FO 2-phospho-L-lactate transferase: VNG_1429C.
Step 5: Coenzyme F420-0 => Coenzyme F420-1. Coenzyme F420-0 + GTP + L-Glutamate <=> Coenzyme F420-1 + GDP + Orthophosphate (R09399, EC 6.3.2.31). Catalysed by coenzyme F420-0:L-glutamate ligase / coenzyme F420-1:gamma-L-glutamate ligase: VNG_2586C.
Step 6: Coenzyme F420-1 => Coenzyme F420. Coenzyme F420-1 + GTP + L-Glutamate <=> Coenzyme F420 + GDP + Orthophosphate (R09400, EC 6.3.2.34). Catalysed by coenzyme F420-0:L-glutamate ligase / coenzyme F420-1:gamma-L-glutamate ligase: VNG_2586C.

## Reaction sequence 2 (genes listed for only part of it)
Step 1: 3-Phospho-D-glycerate => 3-Phosphonooxypyruvate. 3-Phospho-D-glycerate + NAD+ <=> 3-Phosphonooxypyruvate + NADH + H+ (R01513, EC 1.1.1.95). Catalysed by D-3-phosphoglycerate dehydrogenase / 2-oxoglutarate reductase: serA1 (VNG_2424G).
Step 2: 3-Phosphonooxypyruvate => O-Phospho-L-serine. Reaction R04173. No gene is listed for this step.
Step 3: O-Phospho-L-serine => L-Serine. O-Phospho-L-serine + H2O <=> L-Serine + Orthophosphate (R00582, EC 3.1.3.3). Catalysed by phosphoserine phosphatase: serB (VNG_2423G).

## Further reactions
* Glycine => L-Serine. 5,10-Methylenetetrahydrofolate + Glycine + H2O <=> Tetrahydrofolate + L-Serine (R00945, EC 2.1.2.1). Catalysed by glycine hydroxymethyltransferase: glyA (VNG_1414G).
* 2-Phospho-D-glycerate <=> Phosphoenolpyruvate. 2-Phospho-D-glycerate <=> Phosphoenolpyruvate + H2O (R00658, EC 4.2.1.11). Catalysed by enolase 1/2/3: eno (VNG_1142G).
* Phosphoenolpyruvate => Oxaloacetate. Orthophosphate + Oxaloacetate <=> H2O + Phosphoenolpyruvate + CO2 (R00345, EC 4.1.1.31). Catalysed by phosphoenolpyruvate carboxylase: VNG_2259C.
* Oxaloacetate => (S)-Malate. (S)-Malate + NAD+ <=> Oxaloacetate + NADH + H+ (R00342, EC 1.1.1.37). Catalysed by malate dehydrogenase: mdhA (VNG_2367G).
* 5-Formyl-5,6,7,8-tetrahydromethanopterin <=> 5,10-Methenyltetrahydromethanopterin. 5,10-Methenyltetrahydromethanopterin + H2O <=> 5-Formyl-5,6,7,8-tetrahydromethanopterin + H+ (R03464, EC 3.5.4.27). Catalysed by methenyltetrahydromethanopterin cyclohydrolase: mch (VNG_1686G).
* Acetate <=> Acetyl-CoA. ATP + Acetate + CoA <=> AMP + Diphosphate + Acetyl-CoA (R00235, EC 6.2.1.1). Catalysed by acetyl-CoA synthetase: acs1 (VNG_0484G), acs2 (VNG_0997G).
* L-Tyrosine => Tyramine. L-Tyrosine <=> Tyramine + CO2 (R00736, EC 4.1.1.25). Catalysed by tyrosine decarboxylase / aspartate 1-decarboxylase: gadD (VNG_0327G).
* (2R)-3-Sulfolactate => 3-Sulfopyruvate. (2R)-3-Sulfolactate + NAD+ <=> 3-Sulfopyruvate + NADH + H+ (R07136, EC 1.1.1.37). Catalysed by malate dehydrogenase: mdhA.
* Glycerone phosphate <=> D-Fructose 1,6-bisphosphate. D-Fructose 1,6-bisphosphate <=> Glycerone phosphate + D-Glyceraldehyde 3-phosphate (R01068, EC 4.1.2.13). Catalysed by fructose-bisphosphate aldolase, class I: VNG_0683C; fructose-bisphosphate aldolase / 2-amino-3,7-dideoxy-D-threo-hept-6-ulosonate synthase: VNG_0309C.
* D-Fructose 1,6-bisphosphate => D-Fructose 6-phosphate. D-Fructose 1,6-bisphosphate + H2O <=> D-Fructose 6-phosphate + Orthophosphate (R00762, EC 3.1.3.11). Catalysed by fructose-1,6-bisphosphatase I: fbp (VNG_0684G).
* L-Serine => 5,10-Methylenetetrahydromethanopterin. L-Serine + 5,6,7,8-Tetrahydromethanopterin <=> 5,10-Methylenetetrahydromethanopterin + Glycine + H2O (R09099, EC 2.1.2.1). Catalysed by glycine hydroxymethyltransferase: glyA.
* 2-Phospho-D-glycerate <=> 3-Phospho-D-glycerate (R01518, EC 5.4.2.12). Catalysed by 2,3-bisphosphoglycerate-independent phosphoglycerate mutase: gpm (VNG_1887G).
* Phosphoenolpyruvate => Enolpyruvoyl-2-diphospho-5'-guanosine. Phosphoenolpyruvate + GTP <=> Enolpyruvoyl-2-diphospho-5'-guanosine + Diphosphate (R12646, EC 2.7.7.105). Catalysed by 2-phospho-L-lactate/phosphoenolpyruvate guanylyltransferase: VNG_1935C.
* Enolpyruvoyl-2-diphospho-5'-guanosine + 7,8-Didemethyl-8-hydroxy-5-deazariboflavin => Dehydro coenzyme F420-0. Enolpyruvoyl-2-diphospho-5'-guanosine + 7,8-Didemethyl-8-hydroxy-5-deazariboflavin <=> GMP + Dehydro coenzyme F420-0 (R12648, EC 2.7.8.28). Catalysed by LPPG:FO 2-phospho-L-lactate transferase: VNG_1429C.
* Acetyl-CoA => Pyruvate. 2 Reduced ferredoxin + Acetyl-CoA + CO2 + 2 H+ <=> 2 Oxidized ferredoxin + Pyruvate + CoA (R01196, EC 1.2.7.1). Catalysed by pyruvate ferredoxin oxidoreductase alpha subunit: korA (VNG_1128G); pyruvate ferredoxin oxidoreductase beta subunit: korB (VNG_1125G).
* Pyruvate => Phosphoenolpyruvate. ATP + Pyruvate + H2O <=> AMP + Phosphoenolpyruvate + Orthophosphate (R00199, EC 2.7.9.2). Catalysed by pyruvate, water dikinase: ppsA (VNG_0330G).

Name of this pathway: Methane metabolism - Halobacterium salinarum NRC-1
KEGG pathway hal00680
Class: Metabolism > Energy metabolism

## Modules complete in this genome
* F420 biosynthesis, archaea (M00378)
